L-methionine biosynthesis via de novo pathway in Marinobacter persicus

Class: Amino-acid biosynthesis. Proteins placed by automatic annotation (unreviewed entries).

Sub-pathway: L-homoserine from L-aspartate
Step 1 of 3: aspartate kinase (EC 2.7.2.4). Genes: SAMN05216429_11454 (A0A1I3Y6S8)
  L-aspartate + ATP = 4-phospho-L-aspartate + ADP [RHEA:23776]
Step 2 of 3: aspartate-semialdehyde dehydrogenase (EC 1.2.1.11). Genes: SAMN05216429_105185 (A0A1I3TW98)
  L-aspartate 4-semialdehyde + phosphate + NADP(+) = 4-phospho-L-aspartate + NADPH + H(+) [RHEA:24284]
Step 3 of 3: homoserine dehydrogenase (EC 1.1.1.3). Genes: SAMN05216429_10665 (A0A1I3UGA0)
  L-homoserine + NAD(+) = L-aspartate 4-semialdehyde + NADH + H(+) [RHEA:15757]

Sub-pathway: O-succinyl-L-homoserine from L-homoserine
Step 1 of 1: homoserine O-succinyltransferase (EC 2.3.1.46). Genes: metXS (SAMN05216429_104220, A0A1I3T4N1)
  L-homoserine + succinyl-CoA = O-succinyl-L-homoserine + CoA [RHEA:22008]

Sub-pathway: L-homocysteine from O-succinyl-L-homoserine
Step 1 of 1. Genes: metZ (SAMN05216429_105196, A0A1I3TX30)
  O-succinyl-L-homoserine + hydrogen sulfide = L-homocysteine + succinate [RHEA:27826]

Sub-pathway: L-methionine from L-homocysteine (MetE route)
Step 1 of 1: 5-methyltetrahydropteroyltriglutamate--homocysteine S-methyltransferase (EC 2.1.1.14). Genes: metE (SAMN05216429_11171, A0A1I3X7E1)
  5-methyltetrahydropteroyltri-L-glutamate + L-homocysteine = tetrahydropteroyltri-L-glutamate + L-methionine [RHEA:21196]

Sub-pathway: L-methionine from L-homocysteine (MetH route)
Step 1 of 1: methionine synthase (EC 2.1.1.13). Genes: SAMN05216429_105222 (A0A1I3TYV2)
  (6S)-5-methyl-5,6,7,8-tetrahydrofolate + L-homocysteine = (6S)-5,6,7,8-tetrahydrofolate + L-methionine [RHEA:11172]
